Clade-specific metabolism > Brassicaceae > glucosinolate degradation > nitrilespecifier protein
Tarenaya hassleriana, MapMan bin assignment (PLAZA 5.0)

Identifier: 30.1.2.2
Parent bin: Clade-specific metabolism > Brassicaceae > glucosinolate degradation

Genes assigned to this bin (2):
- THA.LOC104802626
- THA.LOC104817954
